# Protein homeostasis > ubiquitin-proteasome system > 26S proteasome

Organism: Punica granatum
Source: MapMan bin assignment (PLAZA 5.0)

Protein homeostasis > ubiquitin-proteasome system > 26S proteasome > 20S core particle (18):
- PGR042G0208
- PGR142G0956
- PGR102G1535
- PGR083G0234
- PGR102G2215
- PGR102G3129
- PGR044G1928
- PGR044G1483
- PGR102G0044
- PGR119G0878
- PGR119G0595
- PGR004G2164
- PGR119G2314
- PGR117G0002
- PGR119G1126
- PGR042G2012
- PGR031G0413
- PGR004G1009

Protein homeostasis > ubiquitin-proteasome system > 26S proteasome > 19S regulatory particle (24):
PGR031G1048, PGR031G2028, PGR031G2362, PGR031G3123, PGR042G0055, PGR042G1257, PGR042G1922, PGR042G3396, PGR044G2074, PGR083G0470, PGR083G1010, PGR083G1040, PGR083G1499, PGR083G1662, PGR102G0488, PGR102G1791, PGR102G2817, PGR119G0924, PGR119G1252, PGR142G0598, PGR142G0833, PGR142G1198, PGR142G2356, PGR142G3676

Protein homeostasis > ubiquitin-proteasome system > 26S proteasome > regulation (1):
PGR004G1844

Identifier: 19.2.5
Parent bin: Protein homeostasis > ubiquitin-proteasome system
Child terms with annotated genes: Protein homeostasis > ubiquitin-proteasome system > 26S proteasome > 20S core particle (18); Protein homeostasis > ubiquitin-proteasome system > 26S proteasome > 19S regulatory particle (24); Protein homeostasis > ubiquitin-proteasome system > 26S proteasome > regulation (1)
